L-phenylalanine biosynthesis in Lapillicoccus jejuensis

Class: Amino-acid biosynthesis. Proteins placed by automatic annotation (unreviewed entries).

Sub-pathway: phenylpyruvate from prephenate
Step 1 of 1: prephenate dehydratase (EC 4.2.1.51). Genes: pheA (FB458_1293, A0A542DYT0)
  prephenate + H(+) = 3-phenylpyruvate + CO2 + H2O [RHEA:21648]
